Type VI secretion system in Caldimonas brevitalea DSM 7029

Genome GCF_001017435.1 (Betaproteobacteria); 18 of 25 orthologous groups present.

- TssA, Type VI secretion system cap component TssA/VasJ/EvfE, contains ImpA_N domain (COG3515): AAW51_RS09270 (WP_047194386.1, 364 aa), AAW51_RS10880 (WP_047194639.1, 340 aa)
- TssB, Type VI secretion system sheath component TssB/VipA/Hcp2 (COG3516): AAW51_RS09340 (WP_047194396.1, 171 aa), AAW51_RS10885 (WP_047194640.1, 170 aa)
- TssC, Type VI secretion system sheath component TssC/VipB (COG3517): AAW51_RS09345 (WP_047194397.1, 498 aa), AAW51_RS10890 (WP_047194641.1, 497 aa)
- TssD, Type VI secretion system tube protein TssD/Hcp (COG3157): AAW51_RS09350 (WP_047194398.1, 179 aa), AAW51_RS10895 (WP_047194642.1, 160 aa), AAW51_RS10900 (WP_047194643.1, 160 aa)
- TssE, Type VI secretion system baseplate component TssE (COG3518): AAW51_RS09355 (WP_047194399.1, 163 aa), AAW51_RS10910 (WP_047194644.1, 168 aa)
- TssF, Type VI secretion system baseplate component TssF/VasA (COG3519): AAW51_RS09360 (WP_047194400.1, 619 aa), AAW51_RS10915 (WP_047194645.1, 624 aa)
- TssG, Type VI secretion system baseplate component TssG (COG3520): AAW51_RS09365 (WP_047194401.1, 424 aa), AAW51_RS10920 (WP_238947827.1, 355 aa)
- TssI, Type VI secretion system spike component VgrG/TssI (COG3501): AAW51_RS00070 (WP_053013207.1, 959 aa), AAW51_RS04295 (WP_047193609.1, 948 aa), AAW51_RS06790 (WP_083438131.1, 1011 aa), AAW51_RS08020 (WP_047194184.1, 960 aa), AAW51_RS08205 (WP_083438169.1, 1008 aa), AAW51_RS09075 (WP_238947804.1, 1032 aa), AAW51_RS09375 (WP_047194403.1, 948 aa), AAW51_RS10935 (WP_083438213.1, 749 aa), AAW51_RS13470 (WP_083438276.1, 1008 aa), AAW51_RS14350 (WP_047195151.1, 696 aa), AAW51_RS14935 (WP_047195240.1, 751 aa), AAW51_RS18130 (WP_047195719.1, 953 aa), AAW51_RS20160 (WP_053013791.1, 625 aa), AAW51_RS20965 (WP_047198122.1, 951 aa), AAW51_RS21020 (WP_053013821.1, 742 aa), AAW51_RS26040 (WP_053013922.1, 753 aa)
- TssJ, Type VI secretion system outer membrane lipoprotein TssJ/VasD/EvfM/SciN (COG3521): AAW51_RS09330 (WP_053013444.1, 210 aa), AAW51_RS10875 (WP_047194638.1, 159 aa)
- TssK, Type VI secretion system baseplate component TssK/ImpJ/VasE (COG3522): AAW51_RS09325 (WP_047194394.1, 449 aa), AAW51_RS10870 (WP_047194637.1, 446 aa)
- TssL, Type VI secretion system membrane component TssL/VasF/DotU (COG3455): AAW51_RS09320 (WP_047197595.1, 242 aa), AAW51_RS10865 (WP_047194636.1, 432 aa)
- TssM, Type VI secretion system membrane component TssM/ImcF/VasK (COG3523): AAW51_RS09295 (WP_047194389.1, 1287 aa), AAW51_RS10860 (WP_047194635.1, 1208 aa)
- Fha1, Type VI secretion system component, contains N-terminal FHA domain (COG3456): AAW51_RS09705 (WP_047194450.1, 312 aa), AAW51_RS10965 (WP_083438216.1, 652 aa)
- PAAR, Type VI secretion system tip component, contains N-terminal Pro-Ala-Ala-Arg (PAAR) domain (COG4104): AAW51_RS09105 (WP_047194361.1, 88 aa), AAW51_RS09305 (WP_047194391.1, 89 aa), AAW51_RS20170 (WP_047196040.1, 1544 aa), AAW51_RS21005 (WP_083438473.1, 1460 aa), AAW51_RS29000 (WP_083438170.1, 88 aa)
- TagF, Type VI secretion system regulator TagF/ImpM/SciT (COG3913): AAW51_RS09290 (WP_047194388.1, 328 aa), AAW51_RS28050 (WP_053013477.1, 243 aa)
- TagJ, Type VI secretion system component TagJ/ImpE (COG4455): AAW51_RS10905 (WP_157359792.1, 279 aa)
- Tai4, Type VI secretion system amidase immunity protein Tai4 (COG6045): AAW51_RS10110 (WP_047194520.1, 147 aa), AAW51_RS26245 (WP_053013930.1, 158 aa), AAW51_RS26270 (WP_047196983.1, 137 aa), AAW51_RS26320 (WP_047198341.1, 69 aa), AAW51_RS26340 (WP_047196990.1, 127 aa)
- Tae4, Type VI secretion system amidase effector protein Tae4 (COG6044): AAW51_RS10115 (WP_047194521.1, 166 aa), AAW51_RS11225 (WP_047194694.1, 173 aa), AAW51_RS15685 (WP_047195353.1, 152 aa), AAW51_RS26265 (WP_047196982.1, 163 aa), AAW51_RS26335 (WP_238947699.1, 148 aa), AAW51_RS28380 (WP_053013756.1, 59 aa), AAW51_RS28385 (WP_256365124.1, 91 aa)
Not found in this genome: TssN (COG6047), TssO (COG6048), TagO (COG6040), Tsi6 (COG6042), Tsi6 (COG6043), TsiV (COG6046), VasL (COG6041)
